A KEGG organism pathway
Organism: Thermomonas sp. HDW16 (Prokaryotes > Bacteria > other Gammaproteobacteria > Thermomonas)
Derived from the reference map by orthology, which does not show that the pathway is active here.

## Genes
  rocF (G7079_12995): arginase [K01476; EC 3.5.3.1]
  petA (G7079_05020): ubiquinol-cytochrome c reductase iron-sulfur subunit [K00411; EC 7.1.1.8]

This pathway is Efferocytosis - Thermomonas sp. HDW16.
KEGG pathway theh04148
Class: Cellular Processes > Transport and catabolism
